Lipid metabolism > glycerolipid biosynthesis > phosphatidate > mitochondrial lysophosphatidate biosynthesis
Gossypium hirsutum, MapMan bin assignment (PLAZA 5.0)

Identifier: 5.2.1.3
Parent bin: Lipid metabolism > glycerolipid biosynthesis > phosphatidate
Child terms with annotated genes: Lipid metabolism > glycerolipid biosynthesis > phosphatidate > mitochondrial lysophosphatidate biosynthesis > glycerol-3-phosphate acyltransferase (GPAT1-3) (7)

Lipid metabolism > glycerolipid biosynthesis > phosphatidate > mitochondrial lysophosphatidate biosynthesis > glycerol-3-phosphate acyltransferase (GPAT1-3) (7):
- Gohir.D12G088000
- Gohir.D06G040700
- Gohir.A08G205000
- Gohir.D08G141100
- Gohir.A12G090800
- Gohir.A08G120100
- Gohir.A06G039800
